FMN biosynthesis in Colletotrichum higginsianum IMI 349063

Class: Cofactor biosynthesis. Proteins placed by automatic annotation (unreviewed entries).

Sub-pathway: FMN from riboflavin (ATP route)
Step 1 of 1: riboflavin kinase (EC 2.7.1.26). Genes: CH63R_08046 (A0A1B7YB10), CH63R_03199 (A0A1B7YR29)
  riboflavin + ATP = FMN + ADP + H(+) [RHEA:14357]
